Pathway: Exopolysaccharide biosynthesis - Leptospirillum ferrooxidans
KEGG pathway lfc00543
Organism: Leptospirillum ferrooxidans (Prokaryotes > Bacteria > Nitrospirota > Leptospirillum)
Projected from a reference pathway through KEGG orthologs, so not all of it need apply to this organism.
Class: Metabolism > Glycan biosynthesis and metabolism

[Genes]
- LFE_1414: serine O-acetyltransferase [K00640; EC 2.3.1.30]
